# Lysine biosynthesis - Flavobacterium capsici
KEGG pathway fcj00300
Organism: Flavobacterium capsici (Prokaryotes > Bacteria > Bacteroidota > Flavobacterium)
The steps and any description are KEGG's general ones. This genome's genes are matched to them by orthology.
Only part of this genome's gene assignments is listed here.
Class: Metabolism > Amino acid metabolism

Lysine biosynthesis, DAP aminotransferase pathway, aspartate => lysine (module M00527, complete in this genome)
(1) L-Aspartate => 4-Phospho-L-aspartate. ATP + L-Aspartate <=> ADP + 4-Phospho-L-aspartate (R00480, EC 2.7.2.4). Catalysed by aspartate kinase: RN605_08950; bifunctional aspartokinase / homoserine dehydrogenase 1: thrA (RN605_01320).
(2) 4-Phospho-L-aspartate => L-Aspartate 4-semialdehyde. L-Aspartate 4-semialdehyde + Orthophosphate + NADP+ <=> 4-Phospho-L-aspartate + NADPH + H+ (R02291, EC 1.2.1.11). Catalysed by aspartate-semialdehyde dehydrogenase: RN605_09075.
(3) L-Aspartate 4-semialdehyde => (2S,4S)-4-Hydroxy-2,3,4,5-tetrahydrodipicolinate. L-Aspartate 4-semialdehyde + Pyruvate <=> (2S,4S)-4-Hydroxy-2,3,4,5-tetrahydrodipicolinate + H2O (R10147, EC 4.3.3.7). Catalysed by 4-hydroxy-tetrahydrodipicolinate synthase: dapA (RN605_03150).
(4) (2S,4S)-4-Hydroxy-2,3,4,5-tetrahydrodipicolinate => 2,3,4,5-Tetrahydrodipicolinate. 2,3,4,5-Tetrahydrodipicolinate + NAD+ + H2O <=> (2S,4S)-4-Hydroxy-2,3,4,5-tetrahydrodipicolinate + NADH + H+ (R04198, EC 1.17.1.8). Catalysed by 4-hydroxy-tetrahydrodipicolinate reductase: dapB (RN605_05890). Alternatively: 2,3,4,5-Tetrahydrodipicolinate + NADP+ + H2O <=> (2S,4S)-4-Hydroxy-2,3,4,5-tetrahydrodipicolinate + NADPH + H+ (R04199, EC 1.17.1.8). Catalysed by 4-hydroxy-tetrahydrodipicolinate reductase: dapB.
(5) 2,3,4,5-Tetrahydrodipicolinate <=> LL-2,6-Diaminoheptanedioate. LL-2,6-Diaminoheptanedioate + 2-Oxoglutarate <=> 2,3,4,5-Tetrahydrodipicolinate + L-Glutamate + H2O (R07613, EC 2.6.1.83). Catalysed by LL-diaminopimelate aminotransferase: RN605_12115.
(6) LL-2,6-Diaminoheptanedioate <=> meso-2,6-Diaminoheptanedioate (R02735, EC 5.1.1.7). Catalysed by diaminopimelate epimerase: dapF (RN605_06910).
(7) meso-2,6-Diaminoheptanedioate => L-Lysine. meso-2,6-Diaminoheptanedioate <=> L-Lysine + CO2 (R00451, EC 4.1.1.20). Catalysed by diaminopimelate decarboxylase: lysA (RN605_12985).

Lysine biosynthesis, succinyl-DAP pathway, aspartate => lysine (module M00016, partly present)
(1) L-Aspartate => 4-Phospho-L-aspartate. Reaction R00480 (RN605_08950, thrA), as in step 1 of module M00527.
(2) 4-Phospho-L-aspartate => L-Aspartate 4-semialdehyde. Reaction R02291 (RN605_09075), as in step 2 of module M00527.
(3) L-Aspartate 4-semialdehyde => (2S,4S)-4-Hydroxy-2,3,4,5-tetrahydrodipicolinate. Reaction R10147 (dapA), as in step 3 of module M00527.
(4) (2S,4S)-4-Hydroxy-2,3,4,5-tetrahydrodipicolinate => 2,3,4,5-Tetrahydrodipicolinate. Reaction R04198 (dapB), as in step 4 of module M00527. Alternatively: Reaction R04199 (dapB), as in step 4 of module M00527.
(5) 2,3,4,5-Tetrahydrodipicolinate => N-Succinyl-2-L-amino-6-oxoheptanedioate. Succinyl-CoA + 2,3,4,5-Tetrahydrodipicolinate + H2O <=> CoA + N-Succinyl-2-L-amino-6-oxoheptanedioate (R04365, EC 2.3.1.117). Catalysed by 2,3,4,5-tetrahydropyridine-2,6-dicarboxylate N-succinyltransferase: RN605_13795.
(6) N-Succinyl-2-L-amino-6-oxoheptanedioate <=> N-Succinyl-LL-2,6-diaminoheptanedioate. N-Succinyl-LL-2,6-diaminoheptanedioate + 2-Oxoglutarate <=> N-Succinyl-2-L-amino-6-oxoheptanedioate + L-Glutamate (R04475, EC 2.6.1.17). Catalysed by acetylornithine/N-succinyldiaminopimelate aminotransferase: RN605_05515.
(7) N-Succinyl-LL-2,6-diaminoheptanedioate => LL-2,6-Diaminoheptanedioate. Reaction R02734.
(8) LL-2,6-Diaminoheptanedioate <=> meso-2,6-Diaminoheptanedioate. Reaction R02735 (dapF), as in step 6 of module M00527.
(9) meso-2,6-Diaminoheptanedioate => L-Lysine. Reaction R00451 (lysA), as in step 7 of module M00527.

Further reactions
meso-2,6-Diaminoheptanedioate => UDP-N-acetylmuramoyl-L-alanyl-gamma-D-glutamyl-meso-2,6-diaminopimelate. ATP + UDP-N-acetylmuramoyl-L-alanyl-D-glutamate + meso-2,6-Diaminoheptanedioate <=> ADP + Orthophosphate + UDP-N-acetylmuramoyl-L-alanyl-gamma-D-glutamyl-meso-2,6-diaminopimelate (R02788, EC 6.3.2.13). Catalysed by UDP-N-acetylmuramoyl-L-alanyl-D-glutamate--2,6-diaminopimelate ligase: RN605_07715.
UDP-N-acetylmuramoyl-L-alanyl-gamma-D-glutamyl-meso-2,6-diaminopimelate => UDP-N-acetylmuramoyl-L-alanyl-D-glutamyl-6-carboxy-L-lysyl-D-alanyl-D-alanine. ATP + UDP-N-acetylmuramoyl-L-alanyl-gamma-D-glutamyl-meso-2,6-diaminopimelate + D-Alanyl-D-alanine <=> ADP + Orthophosphate + UDP-N-acetylmuramoyl-L-alanyl-D-glutamyl-6-carboxy-L-lysyl-D-alanyl-D-alanine (R04617, EC 6.3.2.10). Catalysed by Alr-MurF fusion protein: RN605_09065; UDP-N-acetylmuramoyl-tripeptide--D-alanyl-D-alanine ligase: murF (RN605_12330).
L-Homoserine <=> L-Aspartate 4-semialdehyde. L-Homoserine + NAD+ <=> L-Aspartate 4-semialdehyde + NADH + H+ (R01773, EC 1.1.1.3). Catalysed by bifunctional aspartokinase / homoserine dehydrogenase 1: thrA.
L-Homoserine <=> L-Aspartate 4-semialdehyde. L-Homoserine + NADP+ <=> L-Aspartate 4-semialdehyde + NADPH + H+ (R01775, EC 1.1.1.3). Catalysed by bifunctional aspartokinase / homoserine dehydrogenase 1: thrA.

Modules complete in this genome
Lysine biosynthesis, DAP aminotransferase pathway, aspartate => lysine (M00527)
